1-deoxy-D-xylulose 5-phosphate biosynthesis in Bulleidia extructa W1219

Class: Metabolic intermediate biosynthesis. Proteins placed by automatic annotation (unreviewed entries).

Sub-pathway: 1-deoxy-D-xylulose 5-phosphate from D-glyceraldehyde 3-phosphate and pyruvate
Step 1 of 1: 1-deoxy-D-xylulose-5-phosphate synthase (EC 2.2.1.7). Genes: dxs (HMPREF9013_0401, D2MQ54)
  D-glyceraldehyde 3-phosphate + pyruvate + H(+) = 1-deoxy-D-xylulose 5-phosphate + CO2 [RHEA:12605]
